MapMan bin: Chromatin organisation > nucleosome remodeling > INO80 chromatin remodeling complex > component IES6
Species: Manihot esculenta
Database: MapMan bin assignment (MapMan store resource 540)
Identifier: 12.4.3.4
Parent bin: Chromatin organisation > nucleosome remodeling > INO80 chromatin remodeling complex

Genes assigned to this bin (1):
- LOC110627024 (chromatin-remodeling complex subunit ies6)
